Organism: Methylobacter tundripaludum. Proteins placed by automatic annotation (unreviewed entries).

Sub-pathway: heme O from protoheme
Step 1 of 1: heme o synthase (EC 2.5.1.141). Genes: cyoE (B0F88_12722, A0A2S6GGK7)
  heme b + (2E,6E)-farnesyl diphosphate + H2O = Fe(II)-heme o + diphosphate [RHEA:28070]

Pathway: heme O biosynthesis (porphyrin-containing compound metabolism) in Methylobacter tundripaludum.
